Pyrimidine metabolism - Megalopta genalis
KEGG pathway mgen00240
Organism: Megalopta genalis (Eukaryotes > Animals > Insects > Hymenoptera)
Genes are placed on KEGG's reference pathway by orthology. The organism may not use every step.
Class: Metabolism > Nucleotide metabolism

[Pyrimidine deoxyribonucleotide biosynthesis, UDP => dTTP (module M00938, complete in this genome)]
Step 1: UDP => dUDP. dUDP + Thioredoxin disulfide + H2O <=> Thioredoxin + UDP (R02018, EC 1.17.4.1). Catalysed by ribonucleoside-diphosphate reductase subunit M1: RnrL (117223052); ribonucleoside-diphosphate reductase subunit M2: RnrS (117217615).
Step 2: dUDP <=> dUTP. ATP + dUDP <=> ADP + dUTP (R02331, EC 2.7.4.6). Catalysed by nucleoside-diphosphate kinase: 117220381, awd (117222310), nmdyn-D7 (117223437).
Step 3: dUTP => dUMP. dUTP + H2O <=> dUMP + Diphosphate (R02100, EC 3.6.1.23). Catalysed by dUTP diphosphatase: 117223688.
Step 4: dUMP => dTMP. dUMP + 5,10-Methylenetetrahydrofolate <=> Dihydrofolate + dTMP (R02101, EC 2.1.1.45). Catalysed by thymidylate synthase: Ts (117226827).
Step 5: dTMP => dTDP. ATP + dTMP <=> ADP + dTDP (R02094, EC 2.7.4.9). Catalysed by dTMP kinase: 117221033.
Step 6: dTDP <=> dTTP. ATP + dTDP <=> ADP + dTTP (R02093, EC 2.7.4.6). Catalysed by nucleoside-diphosphate kinase: 117220381, awd, nmdyn-D7.

[Pyrimidine ribonucleotide biosynthesis, UMP => UDP/UTP,CDP/CTP (module M00052, complete in this genome)]
Step 1: UMP <=> UDP. ATP + UMP <=> ADP + UDP (R00158, EC 2.7.4.14). Catalysed by UMP-CMP kinase: Dak1 (117220720).
Step 2: UDP <=> UTP. ATP + UDP <=> ADP + UTP (R00156, EC 2.7.4.6). Catalysed by nucleoside-diphosphate kinase: 117220381, awd, nmdyn-D7.
Step 3: UTP => CTP. ATP + UTP + Ammonia <=> ADP + Orthophosphate + CTP (R00571, EC 6.3.4.2). Catalysed by CTP synthase: Ctps (117227879). Alternatively: ATP + UTP + L-Glutamine + H2O <=> ADP + Orthophosphate + CTP + L-Glutamate (R00573, EC 6.3.4.2). Catalysed by CTP synthase: Ctps.
Step 4: CTP <=> CDP. ATP + CDP <=> ADP + CTP (R00570, EC 2.7.4.6). Catalysed by nucleoside-diphosphate kinase: 117220381, awd, nmdyn-D7.

[Deoxyribonucleotide biosynthesis, ADP/GDP/CDP/UDP => dATP/dGTP/dCTP/dUTP (module M00053, complete in this genome)]
Step 1: ADP => dADP. dADP + Thioredoxin disulfide + H2O <=> Thioredoxin + ADP (R02017, EC 1.17.4.1). Catalysed by ribonucleoside-diphosphate reductase subunit M1: RnrL; ribonucleoside-diphosphate reductase subunit M2: RnrS.
Step 2: dADP => dATP. ATP + dADP <=> ADP + dATP (R01137, EC 2.7.4.6). Catalysed by nucleoside-diphosphate kinase: 117220381, awd, nmdyn-D7.
Step 3: New starting compound: GDP => dGDP. dGDP + Thioredoxin disulfide + H2O <=> GDP + Thioredoxin (R02019, EC 1.17.4.1). Catalysed by ribonucleoside-diphosphate reductase subunit M1: RnrL; ribonucleoside-diphosphate reductase subunit M2: RnrS.
Step 4: dGDP => dGTP. ATP + dGDP <=> ADP + dGTP (R01857, EC 2.7.4.6). Catalysed by nucleoside-diphosphate kinase: 117220381, awd, nmdyn-D7.
Step 5: New starting compound: CDP => dCDP. dCDP + Thioredoxin disulfide + H2O <=> Thioredoxin + CDP (R02024, EC 1.17.4.1). Catalysed by ribonucleoside-diphosphate reductase subunit M1: RnrL; ribonucleoside-diphosphate reductase subunit M2: RnrS.
Step 6: dCDP <=> dCTP. ATP + dCDP <=> ADP + dCTP (R02326, EC 2.7.4.6). Catalysed by nucleoside-diphosphate kinase: 117220381, awd, nmdyn-D7.
Step 7: New starting compound: UDP => dUDP. Reaction R02018 (RnrL, RnrS), as in step 1 of module M00938.
Step 8: dUDP <=> dUTP. Reaction R02331 (117220381, awd, nmdyn-D7), as in step 2 of module M00938.

[De novo pyrimidine biosynthesis, glutamine (+ PRPP) => UMP (module M00051, partly present)]
Step 1: L-Glutamine => Carbamoyl phosphate. 2 ATP + L-Glutamine + HCO3- + H2O <=> 2 ADP + Orthophosphate + L-Glutamate + Carbamoyl phosphate (R00575, EC 6.3.5.5). Catalysed by carbamoyl-phosphate synthase / aspartate carbamoyltransferase / dihydroorotase: rudimentary (117222543).
Step 2: Carbamoyl phosphate => N-Carbamoyl-L-aspartate. Carbamoyl phosphate + L-Aspartate <=> Orthophosphate + N-Carbamoyl-L-aspartate (R01397, EC 2.1.3.2). Catalysed by carbamoyl-phosphate synthase / aspartate carbamoyltransferase / dihydroorotase: rudimentary.
Step 3: N-Carbamoyl-L-aspartate <=> (S)-Dihydroorotate. (S)-Dihydroorotate + H2O <=> N-Carbamoyl-L-aspartate (R01993, EC 3.5.2.3). Catalysed by carbamoyl-phosphate synthase / aspartate carbamoyltransferase / dihydroorotase: rudimentary.
Step 4: (S)-Dihydroorotate <=> Orotate. (S)-Dihydroorotate + Quinone <=> Orotate + Hydroquinone (R01868, EC 1.3.5.2). Catalysed by dihydroorotate dehydrogenase: Dhod (117219587).
Step 5: Orotate + 5-Phospho-alpha-D-ribose 1-diphosphate <=> Orotidine 5'-phosphate. Orotidine 5'-phosphate + Diphosphate <=> Orotate + 5-Phospho-alpha-D-ribose 1-diphosphate (R01870, EC 2.4.2.10). Catalysed by uridine monophosphate synthetase: r-l (117226366), 117230085.
Step 6: Orotidine 5'-phosphate => UMP. Orotidine 5'-phosphate <=> UMP + CO2 (R00965, EC 4.1.1.23). Catalysed by uridine monophosphate synthetase: r-l, 117230085.

[Pyrimidine degradation, uracil => beta-alanine, thymine => 3-aminoisobutanoate (module M00046, partly present)]
Step 1: Uracil <=> 5,6-Dihydrouracil. 5,6-Dihydrouracil + NADP+ <=> Uracil + NADPH + H+ (R00978, EC 1.3.1.2). Catalysed by dihydropyrimidine dehydrogenase (NADP+): su(r) (117220129).
Step 2: 5,6-Dihydrouracil <=> 3-Ureidopropionate. Reaction R02269. No gene is listed for this step.
Step 3: 3-Ureidopropionate => beta-Alanine. 3-Ureidopropionate + H2O <=> beta-Alanine + CO2 + Ammonia (R00905, EC 3.5.1.6). Catalysed by beta-ureidopropionase: pyd3 (117224059).
Step 4: New starting compound: Thymine <=> (R)-5,6-Dihydrothymine. (R)-5,6-Dihydrothymine + NADP+ <=> Thymine + NADPH + H+ (R01415, EC 1.3.1.2). Catalysed by dihydropyrimidine dehydrogenase (NADP+): su(r).
Step 5: (R)-5,6-Dihydrothymine <=> (R)-3-Ureidoisobutyrate. Reaction R03055. No gene is listed for this step.
Step 6: (R)-3-Ureidoisobutyrate => (R)-3-Amino-2-methylpropanoate. (R)-3-Ureidoisobutyrate + H2O <=> (R)-3-Amino-2-methylpropanoate + CO2 + Ammonia (R04666, EC 3.5.1.6). Catalysed by beta-ureidopropionase: pyd3.

[Further reactions]
- UMP => Uridine. UMP + H2O <=> Uridine + Orthophosphate (R00963, EC 3.1.3.5). Catalysed by 5'-nucleotidase: Nt5b (117219514); 5'-nucleotidase: 117226463.
- Uridine => UMP. ATP + Uridine <=> ADP + UMP (R00964, EC 2.7.1.48). Catalysed by uridine kinase: 117217465, Uck (117228899).
- Uracil <=> Pseudouridine 5'-phosphate. Uracil + D-Ribose 5-phosphate <=> Pseudouridine 5'-phosphate + H2O (R01055, EC 4.2.1.70). Catalysed by pseudouridylate synthase / pseudouridine kinase: 117223333.
- Uridine => UMP. UTP + Uridine <=> UDP + UMP (R00967). Catalysed by uridine kinase: 117217465, Uck.
- Uridine => UMP. GTP + Uridine <=> GDP + UMP (R00968, EC 2.7.1.48). Catalysed by uridine kinase: 117217465, Uck.
- Uridine => UMP. ITP + Uridine <=> IDP + UMP (R00970). Catalysed by uridine kinase: 117217465, Uck.
- Uridine <=> Uracil. Uridine + Orthophosphate <=> Uracil + alpha-D-Ribose 1-phosphate (R01876, EC 2.4.2.3). Catalysed by uridine phosphorylase: 117226369.
- Uridine => UMP. dGTP + Uridine <=> dGDP + UMP (R01880). Catalysed by uridine kinase: 117217465, Uck.
- Uridine => UMP. dTTP + Uridine <=> dTDP + UMP (R02097). Catalysed by uridine kinase: 117217465, Uck.
- Uridine => UMP. dCTP + Uridine <=> dCDP + UMP (R02327). Catalysed by uridine kinase: 117217465, Uck.
- Uridine => UMP. dUTP + Uridine <=> dUDP + UMP (R02332). Catalysed by uridine kinase: 117217465, Uck.
- UDP => UMP. UDP + H2O <=> UMP + Orthophosphate (R00155, EC 3.6.1.6). Catalysed by ectonucleoside triphosphate diphosphohydrolase 5/6: 117222407; soluble calcium-activated nucleotidase 1: 117220987.
- dUMP => dUDP. ATP + dUMP <=> ADP + dUDP (R02098, EC 2.7.4.9). Catalysed by dTMP kinase: 117221033.
- dUMP => Deoxyuridine. dUMP + H2O <=> Deoxyuridine + Orthophosphate (R02102, EC 3.1.3.5, 3.1.3.89). Catalysed by 5'-nucleotidase: Nt5b; 5'-deoxynucleotidase: 117224716; 5'-nucleotidase: 117226463.
- Deoxyuridine => dUMP. ATP + Deoxyuridine <=> ADP + dUMP (R02099, EC 2.7.1.145). Catalysed by deoxynucleoside kinase: dnk (117221411).
- Deoxyuridine <=> Uracil. Deoxyuridine + Orthophosphate <=> Uracil + 2-Deoxy-D-ribose 1-phosphate (R02484, EC 2.4.2.3). Catalysed by uridine phosphorylase: 117226369.
- dTMP => Thymidine. dTMP + H2O <=> Thymidine + Orthophosphate (R01569, EC 3.1.3.5, 3.1.3.89). Catalysed by 5'-nucleotidase: Nt5b; 5'-deoxynucleotidase: 117224716; 5'-nucleotidase: 117226463.
- Thymidine => dTMP. ATP + Thymidine <=> ADP + dTMP (R01567, EC 2.7.1.145). Catalysed by deoxynucleoside kinase: dnk.
- Cytidine => CMP. ATP + Cytidine <=> ADP + CMP (R00513, EC 2.7.1.48). Catalysed by uridine kinase: 117217465, Uck.
- CMP => Cytidine. CMP + H2O <=> Cytidine + Orthophosphate (R00511, EC 3.1.3.5, 3.1.3.91). Catalysed by 5'-nucleotidase: Nt5b; 5'-nucleotidase: 117226463; 7-methylguanosine nucleotidase: 117218365, cN-IIIB (117224231).
- Cytidine => CMP. UTP + Cytidine <=> UDP + CMP (R00516). Catalysed by uridine kinase: 117217465, Uck.
- CMP <=> CDP. ATP + CMP <=> ADP + CDP (R00512, EC 2.7.4.14). Catalysed by UMP-CMP kinase: Dak1.
- dCMP => dUMP. dCMP + H2O <=> dUMP + Ammonia (R01663, EC 3.5.4.12). Catalysed by dCMP deaminase: 117221142.
- dCMP => Deoxycytidine. dCMP + H2O <=> Deoxycytidine + Orthophosphate (R01664, EC 3.1.3.5, 3.1.3.89). Catalysed by 5'-nucleotidase: Nt5b; 5'-deoxynucleotidase: 117224716; 5'-nucleotidase: 117226463.
- Deoxycytidine => dCMP. ATP + Deoxycytidine <=> ADP + dCMP (R01666, EC 2.7.1.145). Catalysed by deoxynucleoside kinase: dnk.
- dCMP <=> dCDP. ATP + dCMP <=> ADP + dCDP (R01665, EC 2.7.4.14). Catalysed by UMP-CMP kinase: Dak1.
- 2'-Deoxy-5-hydroxymethylcytidine-5'-diphosphate => 2'-Deoxy-5-hydroxymethylcytidine-5'-triphosphate. 2'-Deoxy-5-hydroxymethylcytidine-5'-diphosphate + ATP <=> 2'-Deoxy-5-hydroxymethylcytidine-5'-triphosphate + ADP (R00139, EC 2.7.4.6). Catalysed by nucleoside-diphosphate kinase: 117220381, awd, nmdyn-D7.
- Cytidine => CMP. GTP + Cytidine <=> GDP + CMP (R00517, EC 2.7.1.48). Catalysed by uridine kinase: 117217465, Uck.
- Cytidine => CMP. dATP + Cytidine <=> dADP + CMP (R01548). Catalysed by uridine kinase: 117217465, Uck.
- Cytidine => CMP. dGTP + Cytidine <=> dGDP + CMP (R02091). Catalysed by uridine kinase: 117217465, Uck.
- Cytidine => CMP. dCTP + Cytidine <=> dCDP + CMP (R02371). Catalysed by uridine kinase: 117217465, Uck.
- Cytidine => CMP. dUTP + Cytidine <=> dUDP + CMP (R02372). Catalysed by uridine kinase: 117217465, Uck.
- P1,P4-Bis(5'-uridyl) tetraphosphate => UTP. P1,P4-Bis(5'-uridyl) tetraphosphate + H2O <=> UTP + UMP (R00969, EC 3.6.1.17). Catalysed by bis(5'-nucleosidyl)-tetraphosphatase: Apf (117221589), 117221590.
- Pseudouridine => Pseudouridine 5'-phosphate. ATP + Pseudouridine <=> ADP + Pseudouridine 5'-phosphate (R03315, EC 2.7.1.83). Catalysed by pseudouridylate synthase / pseudouridine kinase: 117223333.

[Compounds on the reference map, across all species]
UDP; DNA; RNA; CMP; CTP; L-Glutamine; UTP; Urea; beta-Alanine; UMP; Uracil; CDP; 5-Phospho-alpha-D-ribose 1-diphosphate; Carbamoyl phosphate; Thymine; Thymidine; 3-Oxopropanoate; dCMP; Orotate; Uridine; (S)-Dihydroorotate; dTDP; dTMP; dUMP; Cytosine; Malonate; 5,6-Dihydrouracil; N-Carbamoyl-L-aspartate; dCTP; dTTP; dUTP; Cytidine; Deoxyuridine; 2-Deoxy-D-ribose 1-phosphate; dCDP; Barbiturate; Deoxycytidine; 3',5'-Cyclic CMP; 3-Hydroxypropanoate; Orotidine 5'-phosphate; Pseudouridine 5'-phosphate; (R)-3-Amino-2-methylpropanoate; dUDP; 3'-UMP; Carbamate; Pseudouridine; Methylmalonate; 2',3'-Cyclic CMP; 2',3'-Cyclic UMP; 5-Methylcytosine; 3-Ureidopropionate; 5-Hydroxymethyldeoxycytidylate; 5-Methylbarbiturate; 3'-CMP; P1,P4-Bis(5'-uridyl) tetraphosphate; 2'-Deoxy-5-hydroxymethylcytidine-5'-diphosphate; 2'-Deoxy-5-hydroxymethylcytidine-5'-triphosphate; 3-Oxo-3-ureidopropanoate; (Z)-3-Ureidoacrylate peracid; (Z)-3-Peroxyaminoacrylate; Aminoacrylate; Ureidoacrylate; 3-Oxo-3-ureidoisobutyrate; (R)-5,6-Dihydrothymine; (R)-3-Ureidoisobutyrate; 3',5'-Cyclic UMP

[Modules complete in this genome]
- Pyrimidine ribonucleotide biosynthesis, UMP => UDP/UTP,CDP/CTP (M00052)
- Deoxyribonucleotide biosynthesis, ADP/GDP/CDP/UDP => dATP/dGTP/dCTP/dUTP (M00053)
- Pyrimidine deoxyribonucleotide biosynthesis, UDP => dTTP (M00938)

[Related pathways]
- Pentose phosphate pathway; Arginine biosynthesis; Alanine, aspartate and glutamate metabolism; Valine, leucine and isoleucine degradation; beta-Alanine metabolism
